Arginine and proline metabolism in Burkholderia mallei ATCC 23344
Subsystem of EMBL GEMs Burkholderia mallei ATCC 23344, a genome-scale metabolic model of Burkholderia mallei ATCC 23344. It holds 38 reactions and 40 genes.
The model file names no subsystems; reactions are grouped by the subsystem or pathway that their identifiers have in BiGG, VMH, KEGG or MetaCyc, so a group may be only a fragment of its pathway.

reaction | equation | compartment | EC | gene rule | PMID
ACODA: Acetylornithine deacetylase | N2-Acetyl-L-ornithine + H2O -> Acetate + Ornithine | cytosol | 3.5.1.16 | YP_103137.1 | -
OCBT: Ornithine carbamoyltransferase | Carbamoyl phosphate + Ornithine <-> L-Citrulline + H+ + Phosphate | cytosol | 2.1.3.3 | YP_102192.1 or YP_102831.1 | -
ARGSS: Argininosuccinate synthase | L-Aspartate + ATP + L-Citrulline -> AMP + N(omega)-(L-Arginino)succinate + H+ + Diphosphate | cytosol | 6.3.4.5 | YP_103254.1 or YP_104824.1 | -
ARGSL: Argininosuccinate lyase | N(omega)-(L-Arginino)succinate <-> L-Arginine + Fumarate | cytosol | 4.3.2.1 | YP_102488.1 or YP_103254.1 or YP_104824.1 | -
ARGDC: Arginine decarboxylase | L-Arginine + H+ -> Agmatine + CO2 | cytosol | 4.1.1.19 | YP_102485.1 | -
AGMT: Agmatinase | Agmatine + H2O -> Putrescine + Urea | cytosol | 3.5.3.11 | - | -
PTRCTA: Putrescine Transaminase | 2-Oxoglutarate + Putrescine -> 4-Aminobutanal + L-Glutamate | cytosol | 2.6.1.82 | - | -
ABUTD: Aminobutyraldehyde dehydrogenase | 4-Aminobutanal + H2O + NAD+ -> 4-Aminobutanoate + 2 H+ + NADH | cytosol | 1.2.1.3 | YP_105944.1 or YP_106053.1 | -
ABTA: 4-aminobutyrate transaminase | 4-Aminobutanoate + 2-Oxoglutarate -> L-Glutamate + Succinic semialdehyde | cytosol | 2.6.1.19 | YP_106079.1 or YP_106489.1 | -
ACGS: N-acetylglutamate synthase | Acetyl-CoA + L-Glutamate -> N-Acetyl-L-glutamate + CoA + H+ | cytosol | 2.3.1.1 | YP_103369.1 or YP_104082.1 | -
ACGK: Acetylglutamate kinase | N-Acetyl-L-glutamate + ATP -> N-Acetyl-L-glutamyl 5-phosphate + ADP | cytosol | 2.7.2.8 | YP_104723.1 | -
AGPR: N-acetyl-g-glutamyl-phosphate reductase | N-Acetyl-L-glutamate 5-semialdehyde + NADP+ + Phosphate <-> N-Acetyl-L-glutamyl 5-phosphate + H+ + NADPH | cytosol | 1.2.1.38 | YP_104128.1 | -
ACOTA: Acetylornithine transaminase | N2-Acetyl-L-ornithine + 2-Oxoglutarate <-> N-Acetyl-L-glutamate 5-semialdehyde + L-Glutamate | cytosol | 2.6.1.11 | YP_102381.1 or YP_103558.1 | -
NACODA: N-acetylornithine deacetylase | N-Acetyl-L-glutamate 5-semialdehyde + H2O -> Acetate + L-Glutamate 5-semialdehyde | cytosol | - | YP_103137.1 | -
G5SADs: L-glutamate 5-semialdehyde dehydratase (spontaneous) | L-Glutamate 5-semialdehyde -> 1-Pyrroline-5-carboxylate + H+ + H2O | cytosol | - | none (spontaneous) | -
P5CD: 1-pyrroline-5-carboxylate dehydrogenase | 1-Pyrroline-5-carboxylate + 2 H2O + NAD+ -> L-Glutamate + H+ + NADH | cytosol | 1.5.1.12 | YP_104469.1 | -
GLU5K: Glutamate 5-kinase | ATP + L-Glutamate -> ADP + L-Glutamate 5-phosphate | cytosol | 2.7.2.11 | YP_104066.1 | -
G5SD: Glutamate-5-semialdehyde dehydrogenase | L-Glutamate 5-phosphate + H+ + NADPH -> L-Glutamate 5-semialdehyde + NADP+ + Phosphate | cytosol | 1.2.1.41 | YP_103997.1 | -
P5CR: Pyrroline-5-carboxylate reductase | 1-Pyrroline-5-carboxylate + 2 H+ + NADPH -> NADP+ + L-Proline | cytosol | 1.5.1.2 | YP_103963.1 | -
PROD2: Proline dehydrogenase | FAD + L-Proline -> 1-Pyrroline-5-carboxylate + FADH2 + H+ | cytosol | 1.5.99.8 | YP_104469.1 | -
SSALx: Succinate-semialdehyde dehydrogenase (NAD) | H2O + NAD+ + Succinic semialdehyde -> 2 H+ + NADH + Succinate | cytosol | 1.2.1.24 | YP_105337.1 or YP_105559.1 or YP_106080.1 | -
SSALy: Succinate-semialdehyde dehydrogenase (NADP) | H2O + NADP+ + Succinic semialdehyde -> 2 H+ + NADPH + Succinate | cytosol | 1.2.1.79 | YP_102966.1 or YP_105559.1 or YP_106080.1 | -
SPMS: Spermidine synthase | S-Adenosylmethioninamine + Putrescine -> 5-Methylthioadenosine + H+ + Spermidine | cytosol | 2.5.1.16 | YP_104016.2 | -
MTAN: Methylthioadenosine nucleosidase | 5-Methylthioadenosine + H2O -> 5-Methylthio-D-ribose + Adenine | cytosol | 3.2.2.9 | YP_102656.1 | -
ARUH: L Arginine pyruvate transaminase | L-Arginine + Pyruvate <-> L-Alanine + 2-Oxoarginine | cytosol | 2.6.1.84 | YP_106007.1 | -
OARGDC: Oxoarginine decarboxylase | H+ + 2-Oxoarginine -> CO2 + 4-Guanidinobutanal | cytosol | 4.1.1.75 | YP_105946.1 | -
GDBTALDH: 4 Guanidinobutanoate | H2O + NAD+ + 4-Guanidinobutanal -> 2 H+ + NADH + 4 Guanidinobutanoate | cytosol | 1.2.1.54 | YP_102504.1 | -
GUDBUTNAH: 4-Guanidinobutanoate amidinohydrolase | H2O + 4 Guanidinobutanoate -> 4-Aminobutanoate + Urea | cytosol | 3.5.3.7 | YP_106179.1 | -
AST: Arginine succinyltransferase | L-Arginine + Succinyl-CoA -> CoA + H+ + N2-Succinyl-L-arginine | cytosol | 2.3.1.109 | YP_102383.1 | -
SADH: Succinylarginine dihydrolase | 2 H+ + 2 H2O + N2-Succinyl-L-arginine -> CO2 + 2 Ammonium + N2-Succinyl-L-ornithine | cytosol | 3.5.3.23 | YP_102381.1 or YP_102385.1 | -
SOTA: Succinylornithine transaminase | 2-Oxoglutarate + N2-Succinyl-L-ornithine -> L-Glutamate + N2-Succinyl-L-glutamate 5-semialdehyde | cytosol | 2.6.1.81 | YP_102381.1 or YP_102385.1 | -
SGSAD: Succinylglutamic semialdehyde dehydrogenase | H2O + NAD+ + N2-Succinyl-L-glutamate 5-semialdehyde -> 2 H+ + NADH + N2-Succinyl-L-glutamate | cytosol | 1.2.1.71 | YP_102384.1 | -
SGDS: Succinylglutamate desuccinylase | H2O + N2-Succinyl-L-glutamate -> L-Glutamate + Succinate | cytosol | 3.5.1.96 | YP_102386.1 | -
ORNCD: Ornithine cyclodeaminase | Ornithine -> Ammonium + L-Proline | cytosol | 4.3.1.12 | YP_105912.1 | -
ORNTA: Ornithine transaminase | 2-Oxoglutarate + Ornithine -> L-Glutamate + L-Glutamate 5-semialdehyde | cytosol | 2.6.1.13 | YP_103558.1 | -
ADMDC: Adenosylmethionine decarboxylase | S-Adenosyl-L-methionine + H+ -> S-Adenosylmethioninamine + CO2 | cytosol | 4.1.1.50 | - | -
AMPTASEPG: Aminopeptidase (pro-gly) | H2O + L-Prolinylglycine -> Glycine + L-Proline | cytosol | - | YP_102275.1 or YP_102447.1 | -
CBPS: Carbamoyl-phosphate synthase (glutamine-hydrolysing) | 2 ATP + L-Glutamine + H2O + Bicarbonate -> 2 ADP + Carbamoyl phosphate + L-Glutamate + 2 H+ + Phosphate | cytosol | 6.3.5.5 | YP_102533.1 or YP_102535.1 or (YP_102533.1 and YP_102535.1) | -